# Luc7l3
Organism: Mus musculus (translated from human by orthology)
Evidence: text mining, prediction, high-throughput screens or automatic expansion of pathway diagrams; not curated as such by hand
Identifier: Q5SUF2
Protein name: Luc7-like protein 3

Text-mined or predicted regulation:
- Transcription factors without a cited paper, each regulates transcription of Luc7l3: Ctcf, E2f4, Ets1, Hnf4a, Mitf, Stat1 [PAZAR, DoRothEA confidence D]; Glyr1 [ReMap, DoRothEA confidence D]; Yy1 [ENCODE-proximal]